Tetrahydrofolate interconversion in Candidatus Protochlamydia naegleriophila

Class: One-carbon metabolism. Proteins placed by automatic annotation (unreviewed entries).

Member: glycine hydroxymethyltransferase (EC 2.1.2.1). Genes: glyA (PNK_1921, A0A0U5JIA9)
  (6R)-5,10-methylene-5,6,7,8-tetrahydrofolate + glycine + H2O = (6S)-5,6,7,8-tetrahydrofolate + L-serine [RHEA:15481]
Member: methenyltetrahydrofolate cyclohydrolase (EC 3.5.4.9); methylenetetrahydrofolate dehydrogenase (NADP(+)) (EC 1.5.1.5). Genes: folD (PNK_0934, A0A0U5JDT3)
  (6R)-5,10-methenyltetrahydrofolate + H2O = (6R)-10-formyltetrahydrofolate + H(+) [RHEA:23700]
  (6R)-5,10-methylene-5,6,7,8-tetrahydrofolate + NADP(+) = (6R)-5,10-methenyltetrahydrofolate + NADPH [RHEA:22812]
